Prephenate biosynthesis in Rheinheimera nanhaiensis E407-8

Class: Metabolic intermediate biosynthesis. Proteins placed by automatic annotation (unreviewed entries).

Sub-pathway: prephenate from chorismate
Step 1 of 1: chorismate mutase (EC 5.4.99.5); prephenate dehydratase (EC 4.2.1.51). Genes: pheA (RNAN_1484, I1DWT3)
  chorismate = prephenate [RHEA:13897]
  prephenate + H(+) = 3-phenylpyruvate + CO2 + H2O [RHEA:21648]

Not placed at a step:
Other members. Genes: tyrA (RNAN_1489, I1DWT8)
